EMBL GEMs Akkermansia glycaniphila: genome-scale metabolic model of Akkermansia glycaniphila
Built automatically with CarveMe from the RefSeq genome (Machado et al. 2018, PMID 30192979).

The model has 1128 reactions, 864 metabolites and 432 genes. Metabolites by compartment: cytosol 642, periplasm 124, extracellular space 98.
The model file names no subsystems; reactions are grouped by the subsystem or pathway that their identifiers have in BiGG, VMH, KEGG or MetaCyc, so a group may be only a fragment of its pathway.

Subsystems (reactions, genes):
- Glycerophospholipid metabolism: 130, 13
- Cofactor and Prosthetic Group Biosynthesis: 107, 79
- Cell Envelope Biosynthesis: 100, 22
- Exchange and demand reactions: 99, 0
- Transport, Inner Membrane: 66, 15
- Nucleotide Salvage Pathway: 60, 22
- Alternate Carbon Metabolism: 50, 38
- Transport: 46, 22
- Transport, extracellular: 30, 6
- Transport, Outer Membrane Porin: 27, 3
- Inorganic Ion Transport and Metabolism: 27, 17
- Purine and Pyrimidine Biosynthesis: 25, 21
- Tyrosine, Tryptophan, and Phenylalanine Metabolism: 20, 22
- Arginine and proline metabolism: 17, 16
- Glycolysis / Gluconeogenesis: 17, 18
- Valine, leucine, and isoleucine metabolism: 16, 11
- Murein Recycling: 15, 13
- Methionine Metabolism: 15, 9
- Lipopolysaccharide Biosynthesis / Recycling: 11, 10
- Amino Acid Metabolism: 10, 7
- Citric Acid Cycle: 10, 8
- Folate Metabolism: 10, 6
- Murein Biosynthesis: 10, 7
- Membrane Lipid Metabolism: 9, 6
- Amino acids and related molecules: 9, 6
- Histidine metabolism: 9, 9
- Pentose phosphate pathway: 9, 5
- Glycine and Serine Metabolism: 9, 8
- Reactions with no subsystem: 8, 5
- Cysteine Metabolism: 7, 12
- Threonine and Lysine Metabolism: 7, 7
- Oxidative Phosphorylation: 7, 7
- Pyruvate metabolism: 6, 4
- Vitamins and Cofactor Biosynthesis: 5, 4
- Fatty Acid Metabolism: 5, 0
- Glutamate metabolism: 5, 5
- Anaplerotic Reactions: 5, 4
- 4 hydroxyphenylacetate catabolism: 4, 1
- Nucleotide Metabolism: 4, 4
- Methylglyoxal Metabolism: 4, 3
- Transport, Outer Membrane: 4, 1
- Energy Metabolism: 4, 1
- Central Metabolism: 4, 6
- Xylan Metabolism: 4, 2
- Tyrosine metabolism: 3, 1
- Lysine biosynthesis: 3, 1
- Nitrogen metabolism: 3, 2
- Alanine and Aspartate Metabolism: 3, 5
- Starch and sucrose metabolism: 3, 4
- Glycine, serine and threonine metabolism: 3, 2
- Folate biosynthesis: 3, 2
- Terpenoid backbone biosynthesis: 3, 2
- Galactose metabolism: 3, 2
- Glycine, serine, alanine, and threonine metabolism: 3, 3
- Nucleotides: 2, 3
- Sulfur metabolism: 2, 3
- Riboflavin metabolism: 2, 2
- Polyprenyl Metabolism: 2, 1
- Glucan Metabolism: 2, 3
- Glyoxylate and dicarboxylate metabolism: 2, 1
- Nitrite metabolism: 2, 2
- Laminarine Metabolism: 2, 3
- Fructose and mannose metabolism: 2, 2
- Biomass and maintenance functions: 2, 3
- Gluconeogenesis: 2, 1
- Respiration: 2, 2
- Ubiquinone and other terpenoid-quinone biosynthesis: 1, 1
- Thiamine metabolism: 1, 0
- IMP Biosynthesis: 1, 1
- Ubiquinone Biosynthesis: 1, 1
- Phenylalanine, tyrosine and tryptophan biosynthesis: 1, 2
- Cellulose Metabolism: 1, 0
- Alternate Carbon and Nitrogen source, Amines and Polyamines Metabolism: 1, 1
- Pyrimidine metabolism: 1, 1
- Fatty acid activation: 1, 0
- One carbon pool by folate: 1, 2
- Putative Transporters: 1, 1
- Calvin cycle/Pentose phosphate pathway: 1, 1
- Butanoate metabolism: 1, 0
- Carbohydrates and related molecules: 1, 0
- NAD Metabolism: 1, 1
- Purine metabolism: 1, 1
- Other: 1, 0
- Nitrate Reduction Pathway: 1, 0
- Photorespiration/Glyoxylate Degredation: 1, 0
- TCA cycle: 1, 1
- Nucleotides and nucleic acids: 1, 1
- Pentose and glucuronate interconversions: 1, 0
- Secondary transporters: 1, 0
- Alanine, aspartate and glutamate metabolism: 1, 0
- Oxidoreduction of electron transfer metabolites: 1, 0
- Phosphate and sulfur: 1, 2
- Lipopolysaccharide biosynthesis: 1, 0
- Tryptophan metabolism: 1, 2

Biomass reaction Biomass reaction: 0.000215957 10-Formyltetrahydrofolate + 0.497466 L-Alanine + 0.000215957 S-Adenosyl-L-methionine + 0.286451 L-Arginine + 0.233442 L-Asparagine + 0.233442 L-Aspartate + 52.4155 ATP + 0.00504062 Calcium + 0.00504062 Chloride + 0.000557809 Coenzyme A + 9.68419e-05 Co2+ + 0.129292 CTP + 0.000686609 Cu2+ + 0.0886878 L-Cysteine + 0.0253397 DATP + 0.0261638 DCTP + 0.0261638 DGTP + 0.0253397 DTTP + 0.000215957 Flavin adenine dinucleotide oxidized + 0.00650293 Fe2+ + 0.00756142 Fe3+ + 0.254849 L-Glutamine + 0.254849 L-Glutamate + 0.59329 Glycine + 0.208303 GTP + 47.0666 H2O + 0.0917461 L-Histidine + 0.281354 L-Isoleucine + 0.189029 Potassium + 0.436303 L-Leucine + 0.332324 L-Lysine + 0.148832 L-Methionine + 0.00840103 Magnesium + 0.000215957 5,10-Methylenetetrahydrofolate + 0.000669178 Mn2+ + 9.68419e-05 Menaquinol 8 + 0.00177318 Nicotinamide adenine dinucleotide + 0.000432883 Nicotinamide adenine dinucleotide phosphate + 0.179414 L-Phenylalanine + 0.214074 L-Proline + 0.000215957 Pyridoxal 5'-phosphate + 0.000215957 Riboflavin + 0.208977 L-Serine + 0.004201 Sulfate + 0.000215957 5,6,7,8-Tetrahydrofolate + 0.000215957 Thiamine diphosphate + 0.245675 L-Threonine + 0.0550478 L-Tryptophan + 0.133541 L-Tyrosine + 0.0968419 Undecaprenyl-diphospho-N-acetylmuramoyl-(N-acetylglucosamine)-L-ala-D-glu-meso-2,6-diaminopimeloyl-D-ala-D-ala + 0.139553 UTP + 0.409798 L-Valine + 0.000330231 Zinc => 52.2462 ADP + 52.2462 H+ + 52.242 Phosphate + 0.749462 Diphosphate